Lipopolysaccharide biosynthesis - Candidatus Desulfobacillus denitrificans
KEGG pathway ddz00540
Organism: Candidatus Desulfobacillus denitrificans (Prokaryotes > Bacteria > Betaproteobacteria > Desulfobacillus)
Genes are placed on KEGG's reference pathway by orthology. The organism may not use every step.
Class: Metabolism > Glycan biosynthesis and metabolism

[KDO2-lipid A biosynthesis, Raetz pathway, LpxL-LpxM type (module M00060, partly present)]
1) UDP-N-acetyl-alpha-D-glucosamine => UDP-3-O-(3-hydroxytetradecanoyl)-N-acetylglucosamine. (3R)-3-Hydroxytetradecanoyl-[acyl-carrier protein] + UDP-N-acetyl-alpha-D-glucosamine <=> Acyl-carrier protein + UDP-3-O-(3-hydroxytetradecanoyl)-N-acetylglucosamine (R04567, EC 2.3.1.129). Catalysed by UDP-N-acetylglucosamine acyltransferase: DSYM_15390.
2) UDP-3-O-(3-hydroxytetradecanoyl)-N-acetylglucosamine => UDP-3-O-(3-hydroxytetradecanoyl)-D-glucosamine. UDP-3-O-(3-hydroxytetradecanoyl)-N-acetylglucosamine + H2O <=> UDP-3-O-(3-hydroxytetradecanoyl)-D-glucosamine + Acetate (R04587, EC 3.5.1.108). Catalysed by UDP-3-O-[3-hydroxymyristoyl] N-acetylglucosamine deacetylase: DSYM_06630.
3) UDP-3-O-(3-hydroxytetradecanoyl)-D-glucosamine => UDP-2,3-bis(3-hydroxytetradecanoyl)glucosamine. UDP-3-O-(3-hydroxytetradecanoyl)-D-glucosamine + (3R)-3-Hydroxytetradecanoyl-[acyl-carrier protein] <=> UDP-2,3-bis(3-hydroxytetradecanoyl)glucosamine + Acyl-carrier protein (R04550, EC 2.3.1.191). Catalysed by UDP-3-O-[3-hydroxymyristoyl] glucosamine N-acyltransferase: DSYM_15370.
4) UDP-2,3-bis(3-hydroxytetradecanoyl)glucosamine => Lipid X. UDP-2,3-bis(3-hydroxytetradecanoyl)glucosamine + H2O <=> UMP + Lipid X (R04549, EC 3.6.1.54). Catalysed by UDP-2,3-diacylglucosamine hydrolase: DSYM_10630.
5) UDP-2,3-bis(3-hydroxytetradecanoyl)glucosamine + Lipid X => Lipid A disaccharide. UDP-2,3-bis(3-hydroxytetradecanoyl)glucosamine + Lipid X <=> UDP + Lipid A disaccharide (R04606, EC 2.4.1.182). Catalysed by lipid-A-disaccharide synthase: DSYM_15400.
6) Lipid A disaccharide => 2,3,2'3'-Tetrakis(3-hydroxytetradecanoyl)-D-glucosaminyl-1,6-beta-D-glucosamine 1,4'-bisphosphate. ATP + Lipid A disaccharide <=> ADP + 2,3,2'3'-Tetrakis(3-hydroxytetradecanoyl)-D-glucosaminyl-1,6-beta-D-glucosamine 1,4'-bisphosphate (R04657, EC 2.7.1.130). Catalysed by tetraacyldisaccharide 4'-kinase: DSYM_10070.
7) 2,3,2'3'-Tetrakis(3-hydroxytetradecanoyl)-D-glucosaminyl-1,6-beta-D-glucosamine 1,4'-bisphosphate => 3-Deoxy-D-manno-octulosonyl-lipid IV(A). 2,3,2'3'-Tetrakis(3-hydroxytetradecanoyl)-D-glucosaminyl-1,6-beta-D-glucosamine 1,4'-bisphosphate + CMP-3-deoxy-D-manno-octulosonate <=> 3-Deoxy-D-manno-octulosonyl-lipid IV(A) + CMP (R04658, EC 2.4.99.12). Catalysed by 3-deoxy-D-manno-octulosonic-acid transferase: DSYM_02290.
8) 3-Deoxy-D-manno-octulosonyl-lipid IV(A) => KDO2-lipid IVA. 3-Deoxy-D-manno-octulosonyl-lipid IV(A) + CMP-3-deoxy-D-manno-octulosonate <=> KDO2-lipid IVA + CMP (R05074, EC 2.4.99.13). Catalysed by 3-deoxy-D-manno-octulosonic-acid transferase: DSYM_02290.
9) KDO2-lipid IVA => Lauroyl-KDO2-lipid IV(A). Dodecanoyl-[acyl-carrier protein] + KDO2-lipid IVA <=> Lauroyl-KDO2-lipid IV(A) + Acyl-carrier protein (R05146, EC 2.3.1.241). Catalysed by Kdo2-lipid IVA lauroyltransferase/acyltransferase: DSYM_27360, DSYM_27370.
10) Lauroyl-KDO2-lipid IV(A) => KDO2-lipid A. Reaction R05075. No gene is listed for this step.

[Further reactions]
* 1-Dephospho-KDO2-lipid A => 1-PEtN-KDO2-lipid A. Phosphatidylethanolamine + 1-Dephospho-KDO2-lipid A <=> Diacylglycerol + 1-PEtN-KDO2-lipid A (R12202, EC 2.7.8.43). Catalysed by lipid A ethanolaminephosphotransferase: DSYM_05720.
* 4'-Dephosphorylated 1-PEtN-KDO-lipid A => H. pylori KDO-lipid A. 4'-Dephosphorylated 1-PEtN-KDO-lipid A + H2O <=> H. pylori KDO-lipid A + (R)-3-(Tetradecanoyloxy)hexadecanoic acid (R12204, EC 3.1.1.-). Catalysed by lipid A 3-O-deacylase: DSYM_21810.
* KDO2-lipid A => KDO2-lipid A 1-(2-aminoethyl diphosphate). Phosphatidylethanolamine + KDO2-lipid A <=> Diacylglycerol + KDO2-lipid A 1-(2-aminoethyl diphosphate) (R11555, EC 2.7.8.43). Catalysed by lipid A ethanolaminephosphotransferase: DSYM_05720.
* KDO2-lipid A 1-(2-aminoethyl diphosphate) => KDO2-lipid A 1,4'-bis(2-aminoethyl diphosphate). Phosphatidylethanolamine + KDO2-lipid A 1-(2-aminoethyl diphosphate) <=> Diacylglycerol + KDO2-lipid A 1,4'-bis(2-aminoethyl diphosphate) (R11557, EC 2.7.8.43). Catalysed by lipid A ethanolaminephosphotransferase: DSYM_05720.
* KDO2-lipid A => 3'-O-Deacylated KDO2-lipid A. KDO2-lipid A + H2O <=> 3'-O-Deacylated KDO2-lipid A + (R)-3-(Tetradecanoyloxy)tetradecanoic acid (R12196, EC 3.1.1.-). Catalysed by lipid A 3-O-deacylase: DSYM_21810.
* D-Arabinose 5-phosphate => 3-Deoxy-D-manno-octulosonate 8-phosphate. 3-Deoxy-D-manno-octulosonate 8-phosphate + Orthophosphate <=> Phosphoenolpyruvate + D-Arabinose 5-phosphate + H2O (R03254, EC 2.5.1.55). Catalysed by 2-dehydro-3-deoxyphosphooctonate aldolase (KDO 8-P synthase): DSYM_12250.
* 3-Deoxy-D-manno-octulosonate => CMP-3-deoxy-D-manno-octulosonate. CTP + 3-Deoxy-D-manno-octulosonate <=> Diphosphate + CMP-3-deoxy-D-manno-octulosonate (R03351, EC 2.7.7.38). Catalysed by 3-deoxy-manno-octulosonate cytidylyltransferase (CMP-KDO synthetase): DSYM_10090.
* Sedoheptulose 7-phosphate <=> D-glycero-beta-D-manno-Heptose 7-phosphate (R05645, EC 5.3.1.28). Catalysed by D-sedoheptulose 7-phosphate isomerase: DSYM_06390.
* D-glycero-beta-D-manno-Heptose 7-phosphate => D-glycero-beta-D-manno-Heptose 1,7-bisphosphate. ATP + D-glycero-beta-D-manno-Heptose 7-phosphate <=> ADP + D-glycero-beta-D-manno-Heptose 1,7-bisphosphate (R05646, EC 2.7.1.167). Catalysed by D-glycero-beta-D-manno-heptose-7-phosphate kinase: DSYM_19990.
* D-glycero-beta-D-manno-Heptose 1,7-bisphosphate => D-glycero-beta-D-manno-Heptose 1-phosphate. D-glycero-beta-D-manno-Heptose 1,7-bisphosphate + H2O <=> D-glycero-beta-D-manno-Heptose 1-phosphate + Orthophosphate (R05647, EC 3.1.3.82). Catalysed by D-glycero-D-manno-heptose 1,7-bisphosphate phosphatase: DSYM_03640.
* D-glycero-beta-D-manno-Heptose 1-phosphate => ADP-D-glycero-beta-D-manno-heptose. ATP + D-glycero-beta-D-manno-Heptose 1-phosphate <=> Diphosphate + ADP-D-glycero-beta-D-manno-heptose (R05644, EC 2.7.7.70). Catalysed by D-glycero-beta-D-manno-heptose 1-phosphate adenylyltransferase: DSYM_06370.
* ADP-D-glycero-beta-D-manno-heptose <=> ADP-L-glycero-beta-D-manno-heptose (R05176, EC 5.1.3.20). Catalysed by ADP-L-glycero-D-manno-heptose 6-epimerase: DSYM_19980.
* Sedoheptulose 7-phosphate <=> D-glycero-alpha-D-manno-Heptose 7-phosphate (R09769, EC 5.3.1.28). Catalysed by D-sedoheptulose 7-phosphate isomerase: DSYM_06390.
* D-glycero-alpha-D-manno-Heptose 1,7-bisphosphate => D-glycero-alpha-D-manno-Heptose 1-phosphate. D-glycero-alpha-D-manno-Heptose 1,7-bisphosphate + H2O <=> D-glycero-alpha-D-manno-Heptose 1-phosphate + Orthophosphate (R09771, EC 3.1.3.83). Catalysed by D-glycero-D-manno-heptose 1,7-bisphosphate phosphatase: DSYM_03640.
* Octadecanoyl-[acyl-carrier protein] + H. pylori KDO2-lipid IVA <=> Stearoyl-KDO2-lipid IVA + Acyl-carrier protein (R12193, EC 2.3.1.-). Catalysed by Kdo2-lipid IVA lauroyltransferase/acyltransferase: DSYM_27360, DSYM_27370.
* D-Arabinose 5-phosphate <=> D-Ribulose 5-phosphate (R01530, EC 5.3.1.13). Catalysed by arabinose-5-phosphate isomerase: DSYM_05910.
* 3-Deoxy-D-manno-octulosonyl-lipid IV(A) + CMP-3-deoxy-D-manno-octulosonate <=> Di[3-deoxy-D-manno-octulosonyl]-lipid IV(A) + CMP (R06285, EC 2.4.99.13). Catalysed by 3-deoxy-D-manno-octulosonic-acid transferase: DSYM_02290.

[Other genes on the map]
* DSYM_02300: lipopolysaccharide heptosyltransferase I [K02841; EC 2.4.99.23]
* DSYM_08810: lipopolysaccharide heptosyltransferase II [K02843; EC 2.4.99.24]
* DSYM_19800: lipopolysaccharide core heptose(I) kinase Rfap [K02848; EC 2.7.1.235]
* DSYM_05730: phosphoethanolamine transferase CptA [K19353; EC 2.7.8.-]
* DSYM_19790: glycosyltransferase family 4 protein [K02844; EC 2.4.1.-]
